One subsystem of Gut microbiome atlas model msp_0466, a genome-scale metabolic model of unclassified Sutterella (metagenomic species pangenome msp_0466): 11 reactions.
The model file names no subsystems; reactions are grouped by the subsystem or pathway that their identifiers have in BiGG, VMH, KEGG or MetaCyc, so a group may be only a fragment of its pathway.

1. 2,5-dioxopentanoate:NADP+ 5-oxidoreductase, EC 1.2.1.26
   H2O + NADP + 2,5-Dioxopentanoate -> NADPH + 2-Oxoglutarate + 2 H+  (cytosol)

2. UTP:alpha-D-glucose-1-phosphate uridylyltransferase, EC 2.7.7.9
   UTP + Glucose-1-phosphate <-> PPi + UDP-glucose  (cytosol)

3. UDPglucose:NAD+ oxidoreductase, EC 1.1.1.22
   H2O + 2 NAD + UDP-glucose -> 2 NADH + 3 H+ + UDPglucuronate  (cytosol)

4. ATP:D-ribulose 5-phosphotransferase, EC 2.7.1.16, 2.7.1.47
   ATP + D-Ribulose -> ADP + D-Ribulose5-phosphate  (cytosol)

5. D-Altronate hydro-lyase, EC 4.2.1.7
   D-Altronate -> H2O + 2-keto-3-deoxygluconate  (cytosol)

6. 2-Dehydro-3-deoxy-D-gluconate:NAD+ 5-oxidoreductase, EC 1.1.1.125, 1.1.1.127
   NADH + H+ + 2,5-Diketo-3-deoxy-D-gluconate -> NAD + 2-keto-3-deoxygluconate  (cytosol)

7. ATP:D-xylulose 5-phosphotransferase, EC 2.7.1.17
   ATP + D-Lyxulose -> ADP + D-Xylulose5-phosphate  (cytosol)

8. L-ribulose-5-phosphate 4-epimerase, EC 5.1.3.4
   L-ribulose-5-phosphate <-> D-Xylulose5-phosphate  (cytosol)

9. L-Xylulose 1-phosphate lactaldehyde-lyase, EC 4.1.2.19
   L-Xylulose 1-phosphate -> Glycerone-phosphate + Glycolaldehyde  (cytosol)

10. ATP:L-ribulose 5-phosphotransferase, EC 2.7.1.16
   ATP + L-Ribulose -> ADP + L-ribulose-5-phosphate  (cytosol)

11. D-mannonate hydro-lyase, EC 4.2.1.8
   D-Mannonate -> H2O + 2-keto-3-deoxygluconate  (cytosol)

Subsystem: Pentose and glucuronate interconversions